5-phospho-alpha-D-ribose 1-diphosphate biosynthesis in Corynebacterium tuscaniense

Class: Metabolic intermediate biosynthesis. Proteins placed by automatic annotation (unreviewed entries).

Sub-pathway: 5-phospho-alpha-D-ribose 1-diphosphate from D-ribose 5-phosphate (route I)
Step 1 of 1: ribose-phosphate diphosphokinase (EC 2.7.6.1). Genes: prs (CJ203_01265, A0A2N6T861)
  D-ribose 5-phosphate + ATP = 5-phospho-alpha-D-ribose 1-diphosphate + AMP + H(+) [RHEA:15609]
